Organism: Halorubrum lipolyticum DSM 21995. Proteins placed by automatic annotation (unreviewed entries).

Sub-pathway: L-lysine from L-alpha-aminoadipate (Thermus route)
Step 2 of 5: [amino-group carrier protein]-L-2-aminoadipate 6-kinase (EC 2.7.2.17); [amino-group carrier protein]-L-glutamate 6-kinase (EC 2.7.2.19). Genes: lysZ (C469_09410, M0NQQ0)
  [amino-group carrier protein]-C-terminal-N-(1,4-dicarboxybutan-1-yl)-L-glutamine + ATP = [amino-group carrier protein]-C-terminal-N-(1-carboxy-5-phosphooxy-5-oxopentan-1-yl)-L-glutamine + ADP [RHEA:41944]
  [amino-group carrier protein]-C-terminal-gamma-(L-glutamyl)-L-glutamate + ATP = [amino-group carrier protein]-C-terminal-gamma-(5-phospho-L-glutamyl)-L-glutamate + ADP [RHEA:52632]
Step 3 of 5: [amino-group carrier protein]-6-phospho-L-2-aminoadipate reductase (EC 1.2.1.103); [amino-group carrier protein]-5-phospho-L-glutamate reductase (EC 1.2.1.106). Genes: argC (C469_09405, M0NR74)
  [amino-group carrier protein]-C-terminal-N-(1-carboxy-5-oxopentan-1-yl)-L-glutamine + phosphate + NADP(+) = [amino-group carrier protein]-C-terminal-N-(1-carboxy-5-phosphooxy-5-oxopentan-1-yl)-L-glutamine + NADPH + H(+) [RHEA:41948]
  [amino-group carrier protein]-C-terminal-gamma-(L-glutamyl-5-semialdehyde)-L-glutamate + phosphate + NADP(+) = [amino-group carrier protein]-C-terminal-gamma-(5-phospho-L-glutamyl)-L-glutamate + NADPH + H(+) [RHEA:52668]
Step 4 of 5: [amino group carrier protein]-gamma-(L-lysyl)-L-glutamate aminotransferase (EC 2.6.1.118); [amino-group carrier protein]-gamma-(L-ornithyl)-L-glutamate aminotransferase (EC 2.6.1.124). Genes: lysJ (C469_09415, M0NRQ0)
  [amino-group carrier protein]-C-terminal-gamma-(L-lysyl)-L-glutamate + 2-oxoglutarate = [amino-group carrier protein]-C-terminal-N-(1-carboxy-5-oxopentan-1-yl)-L-glutamine + L-glutamate [RHEA:41952]
  [amino-group carrier protein]-C-terminal-gamma-(L-ornithyl)-L-glutamate + 2-oxoglutarate = [amino-group carrier protein]-C-terminal-gamma-(L-glutamyl-5-semialdehyde)-L-glutamate + L-glutamate [RHEA:52672]
Step 5 of 5: [amino group carrier protein]-lysine hydrolase (EC 3.5.1.130); [amino group carrier protein]-ornithine hydrolase (EC 3.5.1.132). Genes: lysK (C469_09420, M0NSR0)
  [amino-group carrier protein]-C-terminal-gamma-(L-lysyl)-L-glutamate + H2O = [amino-group carrier protein]-C-terminal-L-glutamate + L-lysine [RHEA:48684]
  [amino-group carrier protein]-C-terminal-gamma-(L-ornithyl)-L-glutamate + H2O = [amino-group carrier protein]-C-terminal-L-glutamate + L-ornithine [RHEA:52676]

Pathway: L-lysine biosynthesis via AAA pathway (amino-acid biosynthesis) in Halorubrum lipolyticum DSM 21995.
